Efferocytosis - Acropora muricata (staghorn coral)
KEGG pathway amua04148
Organism: Acropora muricata (staghorn coral) (Eukaryotes > Animals > other Eumetazoa > Cnidarians)
Derived from the reference map by orthology, which does not show that the pathway is active here.
Only part of this genome's gene assignments is listed here.
Class: Cellular Processes > Transport and catabolism

## Interactions and regulation (reference wiring, genes placed by orthology)
Key: -> activation, -| inhibition, => induced expression, =| repressed expression, --- binding, -+- dissociation, ..> indirect effect, -/- lost interaction, ... state change.
136924561 [ANO7] ... Phosphatidylserine
136918133 [DRS2]/136920743 [ATP11] ... Phosphatidylserine
136889031 [RAB5B] --- 136922028 [VPS11] group (136922028 [VPS11], 136894101 [VPS16], 136915119 [VPS18], 136911716 [VPS33A])
136910869 [ERK] => 136912533 [ATP2A] (indirect effect)
136894101 [VPS16] group (136922028 [VPS11], 136894101 [VPS16], 136915119 [VPS18], 136911716 [VPS33A], 136890825 [VPS39], 136892318 [VPS41]) --- 136895948 [RAB7A]

## Genes
136910869: mitogen-activated protein kinase 1/3 [K04371; EC 2.7.11.24]
136920337: Ras-related C3 botulinum toxin substrate 1 [K04392]
136928355: C-crk adapter molecule crk [K04438]
136896057: p38 MAP kinase [K04441; EC 2.7.11.24]
136919876: sphingosine kinase [K04718; EC 2.7.1.91]
136912533: P-type Ca2+ transporter type 2A [K05853; EC 7.2.2.10]
136930852: Ras-related protein Rab-14 [K07881]
136889031: Ras-related protein Rab-5B [K07888]
136895948: Ras-related protein Rab-7A [K07897; EC 3.6.5.2]
136932029: aryl hydrocarbon receptor nuclear translocator [K09097]
136918133: phospholipid-transporting ATPase [K14802; EC 7.6.2.1]
136924561: anoctamin-7 [K19501]
136922028: vacuolar protein sorting-associated protein 11 [K20179]
136894101: vacuolar protein sorting-associated protein 16 [K20180]
136915119: vacuolar protein sorting-associated protein 18 [K20181]
136911716: vacuolar protein sorting-associated protein 33A [K20182]
136890825: Vam6/Vps39-like protein vacuolar protein sorting-associated protein 39 [K20183]
136892318: vacuolar protein sorting-associated protein 41 [K20184]
136920743: phospholipid-transporting ATPase [K26934; EC 7.6.2.1]
